# Neuroactive ligand-receptor interaction - Papilio machaon (common yellow swallowtail)
KEGG pathway pmac04080
Organism: Papilio machaon (common yellow swallowtail) (Eukaryotes > Animals > Insects > Lepidoptera)
The steps and any description are KEGG's general ones. This genome's genes are matched to them by orthology.
Class: Environmental Information Processing > Signaling molecules and interaction

Interactions and regulation (reference wiring, genes placed by orthology)
- Acetylcholine activates mAChR-A/mAChR-B/mAChR-C.
- Dopamine activates Dopr1 group (Dopr1, Dopr2, 106710090 [DRD2], 106710117 [DRD2]).
- Calcitonin activates NGR-B3/Dh31-R.
- N-Acetylaspartylglutamate activates Nmdar1/Nmdar2/106714787 [GRIN3A].
- 4-Aminobutanoate activates rdl1 group (rdl1, RDL2, Lcch3, 106721487 [GABRA], 106720412 [GABRB]).
- Acetylcholine activates 106716766 [CHRNB2].
- Serotonin activates Ser-4 group (Ser-4, 106709203 [HTR1], 5-HT2B, 5-HT2A, 106720492 [HTR7]).
- L-Glutamate activates Nmdar1 group (Nmdar1, Nmdar2, 106717143 [GRIA3], 106714787 [GRIN3A]).
- L-Aspartate activates Nmdar1 group.
- L-Cysteate activates Nmdar1 group.
- L-Homocysteic acid activates Nmdar1 group.
- Gpa2/Gpb5 activates Lgr1.
- Glycine activates pHCl-1.
- beta-Alanine activates pHCl-1.
- Taurine activates pHCl-1.
- Bombesin activates NGR-A14/106720898 [BRS3]/NGR-A15.
- Porphyrin activates 106716222 [TSPO]/106716223 [TSPO].
- Adenosine activates AdoR.
- Progesterone activates Pgrmc2/106715679 [PGRMC1_2].
- Progesterone activates Pgrmc2/106715679 [PGRMC1_2].

Genes
- mAChR-A (106709689): muscarinic acetylcholine receptor DM1-like [K04131]
- mAChR-B (106720262): probable muscarinic acetylcholine receptor gar-2 [K04131]
- mAChR-C (106720846): 5-hydroxytryptamine receptor 1A [K04134]
- Dopr1 (106721099): dopamine receptor 1-like [K04144]
- 106710090: dopamine D2-like receptor [K04145]
- 106710117: LOW QUALITY PROTEIN: dopamine D2-like receptor [K04145]
- Dopr2 (106715454): dopamine receptor 2-like [K04148]
- 106709203: 5-hydroxytryptamine receptor [K04153]
- Ser-4 (106710757): 5-hydroxytryptamine receptor [K04153]
- 5-HT2B (106707838): 5-hydroxytryptamine receptor 2A [K04157]
- 5-HT2A (106707849): 5-hydroxytryptamine receptor 2A isoform X1 [K04157]
- 106720492: 5-hydroxytryptamine receptor 1-like [K04163]
- NGR-A14 (106710243): neuromedin-B receptor-like [K04170]
- 106720898: bombesin receptor subtype-3-like [K04170]
- NGR-A15 (106720973): gastrin-releasing peptide receptor-like [K04170]
- NGR-A9 (106720287): cholecystokinin receptor-like [K04194]
- NGR-A25 (106712533): neuropeptides capa receptor-like [K05052]
- Pbanr (106714065): neuromedin-U receptor 2-like isoform X1 [K05052]
- Dhr-1 (106714077): neuromedin-U receptor 2-like [K05052]
- NGR-A27 (106715104): neuropeptides capa receptor-like [K05052]
- 106711572: neuromedin-U receptor 2-like [K05053]
- NGR-A12 (106710941): neuropeptide FF receptor 2-like [K08375]
- BomSIFR (106711705): neuropeptide FF receptor 2-like [K08375]
- NGR-A26 (106714461): LOW QUALITY PROTEIN: cardioacceleratory peptide receptor-like [K08376]
- NGR-A30 (106714464): cardioacceleratory peptide receptor-like [K08376]
- NPF2 (106709524): pro-neuropeptide Y-like [K05233]
- NGR-A5 (106708716): orexin receptor type 1-like [K04239]
- NGR-A16 (106708787): orexin receptor type 1-like [K04239]
- NGR-A33 (106718471): tachykinin-like peptides receptor 86C [K04224]
- 106719640: tachykinin-like peptides receptor 99D [K04224]
- NGR-A24 (106719694): tachykinin-like peptides receptor 99D isoform X1 [K04224]
- NGR-A32 (106720238): tachykinin-like peptides receptor 86C [K04224]
- 106707270: trypsin, alkaline B-like [K01312; EC 3.4.21.4]
- 106707354: trypsin delta/gamma-like [K01312; EC 3.4.21.4]
- 106707549: trypsin 3A1-like [K01312; EC 3.4.21.4]
- 106707638: trypsin-2-like [K01312; EC 3.4.21.4]
- 106708965: trypsin 5G1-like [K01312; EC 3.4.21.4]
- 106709268: trypsin CFT-1-like [K01312; EC 3.4.21.4]
- 106709269: trypsin CFT-1-like isoform X1 [K01312; EC 3.4.21.4]
- 106709270: trypsin CFT-1-like [K01312; EC 3.4.21.4]
- 106709271: trypsin, alkaline C-like [K01312; EC 3.4.21.4]
- 106709272: trypsin CFT-1-like [K01312; EC 3.4.21.4]
- 106710923: trypsin CFT-1-like [K01312; EC 3.4.21.4]
- 106710927: trypsin CFT-1-like [K01312; EC 3.4.21.4]
- 106711213: trypsin-7-like [K01312; EC 3.4.21.4]
- 106711267: trypsin-2-like [K01312; EC 3.4.21.4]
- 106712192: chymotrypsin-1-like [K01312; EC 3.4.21.4]
- 106713482: trypsin 5G1-like [K01312; EC 3.4.21.4]
- 106717569: trypsin alpha-like [K01312; EC 3.4.21.4]
- 106719648: chymotrypsin-2-like [K01312; EC 3.4.21.4]
- 106719766: trypsin alpha-4-like [K01312; EC 3.4.21.4]
- 106720040: trypsin CFT-1-like [K01312; EC 3.4.21.4]
- 106720121: trypsin-7-like [K01312; EC 3.4.21.4]
- 106720122: trypsin 3A1-like [K01312; EC 3.4.21.4]
- 106720123: trypsin 3A1-like [K01312; EC 3.4.21.4]
- 106720124: trypsin-3-like [K01312; EC 3.4.21.4]
- 106720359: vitellin-degrading protease-like [K01312; EC 3.4.21.4]
- 106720391: trypsin 3A1-like [K01312; EC 3.4.21.4]
- 106720565: trypsin-1-like [K01312; EC 3.4.21.4]
- Gpa2 (106714104): uncharacterized protein LOC106714104 [K25483]
- Gpb5 (106714117): glycoprotein hormone beta-5 [K25484]
- Lgr1 (106719292): lutropin-choriogonadotropic hormone receptor-like [K04249]
- AdoR (106720317): adenosine receptor A2b-like [K04266]
- NGR-B3 (106718653): calcitonin receptor-like protein 1 isoform X1 [K04576]
- Dh31-R (106710329): calcitonin gene-related peptide type 1 receptor [K04577]
- Dh44-R2 (106716807): diuretic hormone receptor isoform X1 [K04578]
- GABA-B-R1 (106710332): gamma-aminobutyric acid type
- GABA-B-R2 (106711270): gamma-aminobutyric acid type
- GABA-B-R3 (106719442): gamma-aminobutyric acid type
- Nmdar1 (106715411): LOW QUALITY PROTEIN: glutamate [NMDA] receptor subunit 1 [K05208]
- Nmdar2 (106719082): glutamate receptor ionotropic, NMDA 2B-like [K05210]
- 106714787: uncharacterized protein LOC106714787 [K05213]
- 106721487: gamma-aminobutyric acid receptor alpha-like [K05175]
- rdl1 (106717045): gamma-aminobutyric acid receptor subunit beta-like [K05181]
- RDL2 (106717046): gamma-aminobutyric acid receptor subunit beta-like [K05181]
- 106720412: glycine receptor subunit alpha-4-like [K05181]
- Lcch3 (106721495): gamma-aminobutyric acid receptor subunit beta-like [K05181]
- 106716766: neuronal acetylcholine receptor subunit beta-2-like [K04813]
- 106717143: glutamate receptor 1-like [K05199]
- pHCl-1 (106720771): glutamate-gated chloride channel subunit beta isoform X1 [K05195]
- 106716222: translocator protein-like [K05770]
- 106716223: translocator protein-like isoform X1 [K05770]
- Pgrmc2 (106715675): membrane-associated progesterone receptor component 1 [K17278]
- 106715679: membrane-associated progesterone receptor component 1-like [K17278]
